Pathway: Galactose metabolism - Burkholderiales bacterium YL45
KEGG pathway bbay00052
Organism: Burkholderiales bacterium YL45 (Prokaryotes > Bacteria > Betaproteobacteria > unclassified Burkholderiales)
The steps and any description are KEGG's general ones. This genome's genes are matched to them by orthology.
Class: Metabolism > Carbohydrate metabolism

[UDP-Galf biosynthesis, UDP-Glc => UDP-Galf (module M01004, complete in this genome)]
Step 1: UDP-glucose <=> UDP-alpha-D-galactose (R00291, EC 5.1.3.2). Catalysed by UDP-glucose 4-epimerase: A4V04_00750.
Step 2: UDP-alpha-D-galactose <=> UDP-alpha-D-galactofuranose (R00505, EC 5.4.99.9). Catalysed by UDP-galactopyranose mutase: A4V04_01950.

[Further reactions]
* D-Glucose 1-phosphate <=> UDP-glucose. UTP + D-Glucose 1-phosphate <=> Diphosphate + UDP-glucose (R00289, EC 2.7.7.9). Catalysed by UTP--glucose-1-phosphate uridylyltransferase: A4V04_08740.
* D-Glucose 1-phosphate <=> alpha-D-Glucose 6-phosphate (R00959, EC 5.4.2.2). Catalysed by phosphomannomutase / phosphoglucomutase: A4V04_08715.

[Modules complete in this genome]
* UDP-Galf biosynthesis, UDP-Glc => UDP-Galf (M01004)
